Regulon: Jcr4S02864.30 targets (part 1 of 2)
Species: Jatropha curcas
Database: PlantRegMap
Method: promoter scan with the factor's binding motif, no further support

Genes with the motif in their promoter (3310):
Jcr4S00002.130, Jcr4S00002.240, Jcr4S00002.300, Jcr4S00003.130, Jcr4S00003.230, Jcr4S00003.430, Jcr4S00003.60, Jcr4S00003.80, Jcr4S00004.100, Jcr4S00004.220, Jcr4S00004.70, Jcr4S00005.110, Jcr4S00005.180, Jcr4S00005.300, Jcr4S00005.310, Jcr4S00007.60, Jcr4S00007.90, Jcr4S00008.270, Jcr4S00008.300, Jcr4S00008.330, Jcr4S00008.420, Jcr4S00008.440, Jcr4S00009.200, Jcr4S00009.90, Jcr4S00011.110,
Jcr4S00011.120, Jcr4S00012.40, Jcr4S00012.50, Jcr4S00014.110, Jcr4S00017.90, Jcr4S00019.60, Jcr4S00020.10, Jcr4S00020.20, Jcr4S00021.140, Jcr4S00021.330, Jcr4S00021.350, Jcr4S00022.140, Jcr4S00022.210, Jcr4S00024.20, Jcr4S00027.160, Jcr4S00027.200, Jcr4S00027.210, Jcr4S00028.190, Jcr4S00028.40, Jcr4S00030.40, Jcr4S00031.100, Jcr4S00031.140, Jcr4S00031.160, Jcr4S00031.80, Jcr4S00032.50,
Jcr4S00033.110, Jcr4S00034.70, Jcr4S00036.180, Jcr4S00036.190, Jcr4S00037.100, Jcr4S00037.50, Jcr4S00039.40, Jcr4S00039.50, Jcr4S00040.10, Jcr4S00040.60, Jcr4S00040.80, Jcr4S00041.10, Jcr4S00043.120, Jcr4S00046.110, Jcr4S00047.50, Jcr4S00049.140, Jcr4S00051.120, Jcr4S00051.140, Jcr4S00051.150, Jcr4S00051.50, Jcr4S00055.90, Jcr4S00058.30, Jcr4S00059.170, Jcr4S00063.180, Jcr4S00063.200,
Jcr4S00064.140, Jcr4S00064.50, Jcr4S00065.190, Jcr4S00066.20, Jcr4S00066.200, Jcr4S00066.80, Jcr4S00067.140, Jcr4S00067.30, Jcr4S00071.180, Jcr4S00072.110, Jcr4S00072.130, Jcr4S00072.20, Jcr4S00072.50, Jcr4S00073.110, Jcr4S00074.70, Jcr4S00075.150, Jcr4S00076.10, Jcr4S00076.20, Jcr4S00079.130, Jcr4S00079.30, Jcr4S00080.110, Jcr4S00082.20, Jcr4S00087.80, Jcr4S00087.90, Jcr4S00090.40,
Jcr4S00090.90, Jcr4S00091.80, Jcr4S00092.10, Jcr4S00092.20, Jcr4S00092.70, Jcr4S00092.80, Jcr4S00095.60, Jcr4S00098.130, Jcr4S00100.150, Jcr4S00100.220, Jcr4S00101.80, Jcr4S00101.90, Jcr4S00102.100, Jcr4S00103.130, Jcr4S00105.90, Jcr4S00106.140, Jcr4S00108.220, Jcr4S00108.230, Jcr4S00108.60, Jcr4S00121.140, Jcr4S00122.170, Jcr4S00122.190, Jcr4S00126.10, Jcr4S00126.110, Jcr4S00126.30,
Jcr4S00126.40, Jcr4S00126.60, Jcr4S00126.90, Jcr4S00128.40, Jcr4S00129.60, Jcr4S00131.110, Jcr4S00135.110, Jcr4S00135.150, Jcr4S00135.180, Jcr4S00135.50, Jcr4S00137.140, Jcr4S00137.160, Jcr4S00138.20, Jcr4S00138.80, Jcr4S00139.60, Jcr4S00141.150, Jcr4S00141.80, Jcr4S00149.100, Jcr4S00149.30, Jcr4S00149.40, Jcr4S00150.150, Jcr4S00152.90, Jcr4S00153.70, Jcr4S00154.10, Jcr4S00155.100,
Jcr4S00155.60, Jcr4S00156.90, Jcr4S00158.10, Jcr4S00158.160, Jcr4S00158.80, Jcr4S00159.30, Jcr4S00159.60, Jcr4S00159.80, Jcr4S00161.110, Jcr4S00161.60, Jcr4S00164.10, Jcr4S00164.20, Jcr4S00167.130, Jcr4S00167.40, Jcr4S00168.10, Jcr4S00168.160, Jcr4S00168.200, Jcr4S00170.200, Jcr4S00170.40, Jcr4S00172.140, Jcr4S00175.40, Jcr4S00177.120, Jcr4S00184.150, Jcr4S00186.50, Jcr4S00191.30,
Jcr4S00192.50, Jcr4S00192.90, Jcr4S00193.30, Jcr4S00194.10, Jcr4S00194.20, Jcr4S00197.50, Jcr4S00198.110, Jcr4S00198.60, Jcr4S00198.70, Jcr4S00205.130, Jcr4S00205.40, Jcr4S00206.40, Jcr4S00207.10, Jcr4S00208.160, Jcr4S00208.190, Jcr4S00208.230, Jcr4S00209.160, Jcr4S00209.70, Jcr4S00211.100, Jcr4S00211.50, Jcr4S00211.90, Jcr4S00213.70, Jcr4S00215.40, Jcr4S00215.50, Jcr4S00215.60,
Jcr4S00216.10, Jcr4S00217.30, Jcr4S00218.120, Jcr4S00219.70, Jcr4S00221.40, Jcr4S00226.140, Jcr4S00226.160, Jcr4S00227.110, Jcr4S00227.120, Jcr4S00228.30, Jcr4S00232.180, Jcr4S00232.30, Jcr4S00232.40, Jcr4S00232.80, Jcr4S00233.30, Jcr4S00233.70, Jcr4S00235.50, Jcr4S00238.30, Jcr4S00238.40, Jcr4S00241.40, Jcr4S00247.130, Jcr4S00247.70, Jcr4S00253.110, Jcr4S00254.70, Jcr4S00256.20,
Jcr4S00256.50, Jcr4S00256.60, Jcr4S00259.100, Jcr4S00259.120, Jcr4S00260.20, Jcr4S00260.80, Jcr4S00260.90, Jcr4S00262.70, Jcr4S00262.90, Jcr4S00263.40, Jcr4S00269.20, Jcr4S00269.30, Jcr4S00269.50, Jcr4S00273.100, Jcr4S00273.140, Jcr4S00277.30, Jcr4S00279.130, Jcr4S00284.120, Jcr4S00285.10, Jcr4S00286.70, Jcr4S00292.20, Jcr4S00292.30, Jcr4S00296.200, Jcr4S00297.10, Jcr4S00297.70,
Jcr4S00300.30, Jcr4S00303.60, Jcr4S00304.50, Jcr4S00304.70, Jcr4S00306.110, Jcr4S00306.30, Jcr4S00307.30, Jcr4S00307.90, Jcr4S00312.50, Jcr4S00313.130, Jcr4S00323.50, Jcr4S00326.40, Jcr4S00326.70, Jcr4S00326.80, Jcr4S00327.50, Jcr4S00328.130, Jcr4S00328.160, Jcr4S00328.30, Jcr4S00329.40, Jcr4S00337.10, Jcr4S00337.20, Jcr4S00340.130, Jcr4S00343.110, Jcr4S00344.10, Jcr4S00344.20,
Jcr4S00344.30, Jcr4S00344.50, Jcr4S00345.10, Jcr4S00346.30, Jcr4S00349.40, Jcr4S00352.70, Jcr4S00353.50, Jcr4S00356.100, Jcr4S00356.40, Jcr4S00357.30, Jcr4S00364.70, Jcr4S00366.30, Jcr4S00367.50, Jcr4S00369.30, Jcr4S00371.20, Jcr4S00376.40, Jcr4S00377.60, Jcr4S00377.80, Jcr4S00378.100, Jcr4S00378.90, Jcr4S00379.100, Jcr4S00379.130, Jcr4S00379.60, Jcr4S00381.60, Jcr4S00383.10,
Jcr4S00385.130, Jcr4S00386.60, Jcr4S00386.70, Jcr4S00387.180, Jcr4S00387.30, Jcr4S00390.30, Jcr4S00396.40, Jcr4S00398.40, Jcr4S00398.50, Jcr4S00401.40, Jcr4S00401.50, Jcr4S00402.20, Jcr4S00402.50, Jcr4S00402.60, Jcr4S00405.40, Jcr4S00408.10, Jcr4S00408.20, Jcr4S00408.90, Jcr4S00409.150, Jcr4S00409.60, Jcr4S00409.80, Jcr4S00411.10, Jcr4S00412.10, Jcr4S00414.60, Jcr4S00418.50,
Jcr4S00418.70, Jcr4S00418.80, Jcr4S00424.90, Jcr4S00428.50, Jcr4S00429.40, Jcr4S00431.70, Jcr4S00432.50, Jcr4S00435.20, Jcr4S00435.60, Jcr4S00438.10, Jcr4S00440.30, Jcr4S00441.50, Jcr4S00446.60, Jcr4S00447.20, Jcr4S00448.10, Jcr4S00449.20, Jcr4S00449.60, Jcr4S00453.50, Jcr4S00456.150, Jcr4S00458.180, Jcr4S00458.70, Jcr4S00460.40, Jcr4S00464.20, Jcr4S00464.40, Jcr4S00467.100,
Jcr4S00468.140, Jcr4S00470.80, Jcr4S00472.140, Jcr4S00472.90, Jcr4S00474.30, Jcr4S00476.10, Jcr4S00480.40, Jcr4S00480.60, Jcr4S00481.70, Jcr4S00481.80, Jcr4S00488.40, Jcr4S00489.100, Jcr4S00491.20, Jcr4S00491.30, Jcr4S00491.50, Jcr4S00491.60, Jcr4S00491.70, Jcr4S00491.80, Jcr4S00492.40, Jcr4S00493.20, Jcr4S00502.40, Jcr4S00505.10, Jcr4S00505.20, Jcr4S00512.70, Jcr4S00513.70,
Jcr4S00514.150, Jcr4S00514.40, Jcr4S00520.50, Jcr4S00524.100, Jcr4S00528.110, Jcr4S00528.30, Jcr4S00529.100, Jcr4S00531.10, Jcr4S00534.40, Jcr4S00541.110, Jcr4S00542.60, Jcr4S00543.100, Jcr4S00543.40, Jcr4S00545.30, Jcr4S00545.80, Jcr4S00546.20, Jcr4S00560.130, Jcr4S00570.90, Jcr4S00574.90, Jcr4S00575.30, Jcr4S00575.60, Jcr4S00575.70, Jcr4S00576.30, Jcr4S00578.20, Jcr4S00578.30,
Jcr4S00578.90, Jcr4S00579.20, Jcr4S00579.50, Jcr4S00585.60, Jcr4S00587.140, Jcr4S00591.100, Jcr4S00591.130, Jcr4S00591.40, Jcr4S00591.90, Jcr4S00592.90, Jcr4S00593.120, Jcr4S00593.140, Jcr4S00594.60, Jcr4S00599.10, Jcr4S00599.50, Jcr4S00601.60, Jcr4S00603.90, Jcr4S00605.40, Jcr4S00606.30, Jcr4S00609.100, Jcr4S00610.140, Jcr4S00610.40, Jcr4S00611.140, Jcr4S00613.10, Jcr4S00613.50,
Jcr4S00615.100, Jcr4S00615.20, Jcr4S00616.110, Jcr4S00616.90, Jcr4S00619.30, Jcr4S00619.40, Jcr4S00622.40, Jcr4S00623.20, Jcr4S00626.10, Jcr4S00631.70, Jcr4S00631.80, Jcr4S00635.20, Jcr4S00635.30, Jcr4S00636.30, Jcr4S00643.10, Jcr4S00651.60, Jcr4S00653.30, Jcr4S00653.50, Jcr4S00655.50, Jcr4S00655.90, Jcr4S00660.50, Jcr4S00664.60, Jcr4S00665.140, Jcr4S00665.80, Jcr4S00667.70,
Jcr4S00668.20, Jcr4S00670.30, Jcr4S00672.10, Jcr4S00672.120, Jcr4S00674.30, Jcr4S00674.90, Jcr4S00679.80, Jcr4S00685.50, Jcr4S00686.30, Jcr4S00686.90, Jcr4S00688.10, Jcr4S00688.90, Jcr4S00689.10, Jcr4S00691.20, Jcr4S00695.40, Jcr4S00699.90, Jcr4S00700.70, Jcr4S00703.10, Jcr4S00707.60, Jcr4S00707.90, Jcr4S00708.40, Jcr4S00709.20, Jcr4S00710.10, Jcr4S00712.150, Jcr4S00713.50,
Jcr4S00715.60, Jcr4S00717.20, Jcr4S00719.120, Jcr4S00720.60, Jcr4S00721.40, Jcr4S00722.60, Jcr4S00725.30, Jcr4S00725.60, Jcr4S00725.90, Jcr4S00729.10, Jcr4S00730.100, Jcr4S00731.30, Jcr4S00733.70, Jcr4S00737.80, Jcr4S00739.30, Jcr4S00739.80, Jcr4S00743.10, Jcr4S00745.40, Jcr4S00752.120, Jcr4S00752.160, Jcr4S00760.60, Jcr4S00770.130, Jcr4S00770.60, Jcr4S00772.10, Jcr4S00775.30,
Jcr4S00776.110, Jcr4S00776.20, Jcr4S00779.10, Jcr4S00781.60, Jcr4S00781.70, Jcr4S00785.110, Jcr4S00788.110, Jcr4S00788.60, Jcr4S00788.80, Jcr4S00788.90, Jcr4S00795.70, Jcr4S00803.10, Jcr4S00803.20, Jcr4S00808.10, Jcr4S00809.10, Jcr4S00818.20, Jcr4S00820.20, Jcr4S00823.20, Jcr4S00828.70, Jcr4S00829.20, Jcr4S00842.10, Jcr4S00844.20, Jcr4S00844.30, Jcr4S00845.100, Jcr4S00845.130,
Jcr4S00845.70, Jcr4S00845.80, Jcr4S00851.50, Jcr4S00852.30, Jcr4S00858.70, Jcr4S00859.30, Jcr4S00861.20, Jcr4S00862.20, Jcr4S00863.40, Jcr4S00865.30, Jcr4S00865.70, Jcr4S00866.70, Jcr4S00867.50, Jcr4S00868.20, Jcr4S00871.70, Jcr4S00872.40, Jcr4S00874.80, Jcr4S00880.20, Jcr4S00882.50, Jcr4S00885.20, Jcr4S00889.30, Jcr4S00892.40, Jcr4S00898.60, Jcr4S00899.30, Jcr4S00900.40,
Jcr4S00907.10, Jcr4S00907.20, Jcr4S00909.50, Jcr4S00910.40, Jcr4S00910.50, Jcr4S00911.10, Jcr4S00914.40, Jcr4S00917.10, Jcr4S00917.40, Jcr4S00941.10, Jcr4S00944.10, Jcr4S00945.10, Jcr4S00945.100, Jcr4S00945.70, Jcr4S00947.10, Jcr4S00948.50, Jcr4S00951.50, Jcr4S00957.50, Jcr4S00969.30, Jcr4S00976.40, Jcr4S00982.90, Jcr4S00988.100, Jcr4S00993.80, Jcr4S01000.40, Jcr4S01003.30,
Jcr4S01003.80, Jcr4S01015.110, Jcr4S01017.70, Jcr4S01018.20, Jcr4S01019.30, Jcr4S01022.30, Jcr4S01023.40, Jcr4S01029.30, Jcr4S01030.100, Jcr4S01037.30, Jcr4S01038.60, Jcr4S01039.10, Jcr4S01041.50, Jcr4S01048.30, Jcr4S01052.40, Jcr4S01056.20, Jcr4S01059.40, Jcr4S01065.30, Jcr4S01070.20, Jcr4S01070.40, Jcr4S01070.50, Jcr4S01077.10, Jcr4S01077.20, Jcr4S01086.80, Jcr4S01095.30,
Jcr4S01099.20, Jcr4S01100.20, Jcr4S01101.90, Jcr4S01105.10, Jcr4S01106.80, Jcr4S01113.20, Jcr4S01114.20, Jcr4S01115.20, Jcr4S01116.30, Jcr4S01118.60, Jcr4S01119.30, Jcr4S01121.60, Jcr4S01126.10, Jcr4S01133.20, Jcr4S01136.50, Jcr4S01139.50, Jcr4S01141.30, Jcr4S01141.40, Jcr4S01147.20, Jcr4S01147.30, Jcr4S01151.60, Jcr4S01153.10, Jcr4S01153.30, Jcr4S01153.40, Jcr4S01156.20,
Jcr4S01156.50, Jcr4S01158.20, Jcr4S01160.40, Jcr4S01162.90, Jcr4S01164.50, Jcr4S01164.60, Jcr4S01166.40, Jcr4S01176.60, Jcr4S01177.20, Jcr4S01177.50, Jcr4S01180.70, Jcr4S01181.50, Jcr4S01188.20, Jcr4S01193.100, Jcr4S01196.30, Jcr4S01196.70, Jcr4S01203.20, Jcr4S01212.20, Jcr4S01213.10, Jcr4S01215.30, Jcr4S01217.30, Jcr4S01217.40, Jcr4S01218.40, Jcr4S01220.20, Jcr4S01220.30,
Jcr4S01221.60, Jcr4S01222.40, Jcr4S01230.30, Jcr4S01230.40, Jcr4S01231.30, Jcr4S01232.20, Jcr4S01232.30, Jcr4S01232.60, Jcr4S01234.60, Jcr4S01235.50, Jcr4S01237.100, Jcr4S01242.20, Jcr4S01254.50, Jcr4S01260.30, Jcr4S01269.20, Jcr4S01269.70, Jcr4S01270.50, Jcr4S01270.90, Jcr4S01274.70, Jcr4S01276.170, Jcr4S01281.70, Jcr4S01283.20, Jcr4S01283.30, Jcr4S01288.40, Jcr4S01288.50,
Jcr4S01291.40, Jcr4S01312.40, Jcr4S01313.20, Jcr4S01316.10, Jcr4S01317.60, Jcr4S01322.70, Jcr4S01322.80, Jcr4S01323.30, Jcr4S01323.70, Jcr4S01328.10, Jcr4S01337.30, Jcr4S01338.30, Jcr4S01338.90, Jcr4S01346.30, Jcr4S01349.30, Jcr4S01351.30, Jcr4S01361.50, Jcr4S01376.40, Jcr4S01379.60, Jcr4S01381.10, Jcr4S01391.10, Jcr4S01391.20, Jcr4S01392.20, Jcr4S01394.40, Jcr4S01395.10,
Jcr4S01398.40, Jcr4S01405.70, Jcr4S01406.50, Jcr4S01414.80, Jcr4S01416.20, Jcr4S01422.50, Jcr4S01424.10, Jcr4S01425.30, Jcr4S01426.60, Jcr4S01431.20, Jcr4S01431.30, Jcr4S01431.40, Jcr4S01431.60, Jcr4S01433.20, Jcr4S01443.20, Jcr4S01444.100, Jcr4S01445.50, Jcr4S01447.40, Jcr4S01456.10, Jcr4S01462.20, Jcr4S01462.30, Jcr4S01474.60, Jcr4S01475.30, Jcr4S01475.50, Jcr4S01480.30,
Jcr4S01483.20, Jcr4S01485.10, Jcr4S01493.20, Jcr4S01495.10, Jcr4S01500.30, Jcr4S01502.10, Jcr4S01502.30, Jcr4S01506.60, Jcr4S01510.90, Jcr4S01512.40, Jcr4S01514.40, Jcr4S01514.50, Jcr4S01518.30, Jcr4S01518.70, Jcr4S01523.40, Jcr4S01527.10, Jcr4S01532.40, Jcr4S01533.10, Jcr4S01534.30, Jcr4S01538.20, Jcr4S01546.40, Jcr4S01547.20, Jcr4S01554.80, Jcr4S01556.80, Jcr4S01557.20,
Jcr4S01558.10, Jcr4S01563.30, Jcr4S01563.50, Jcr4S01567.20, Jcr4S01567.30, Jcr4S01567.40, Jcr4S01568.40, Jcr4S01568.50, Jcr4S01570.20, Jcr4S01572.10, Jcr4S01574.50, Jcr4S01577.40, Jcr4S01580.20, Jcr4S01585.20, Jcr4S01590.110, Jcr4S01602.20, Jcr4S01610.10, Jcr4S01613.80, Jcr4S01614.100, Jcr4S01615.40, Jcr4S01616.20, Jcr4S01616.50, Jcr4S01618.10, Jcr4S01624.50, Jcr4S01627.60,
Jcr4S01631.10, Jcr4S01633.10, Jcr4S01635.30, Jcr4S01650.110, Jcr4S01650.140, Jcr4S01651.10, Jcr4S01653.20, Jcr4S01654.20, Jcr4S01654.30, Jcr4S01654.40, Jcr4S01655.10, Jcr4S01658.20, Jcr4S01663.10, Jcr4S01664.10, Jcr4S01664.70, Jcr4S01666.110, Jcr4S01666.50, Jcr4S01671.10, Jcr4S01671.40, Jcr4S01675.20, Jcr4S01675.30, Jcr4S01676.40, Jcr4S01676.50, Jcr4S01679.90, Jcr4S01682.50,
Jcr4S01690.10, Jcr4S01697.50, Jcr4S01704.20, Jcr4S01707.10, Jcr4S01709.10, Jcr4S01709.30, Jcr4S01714.20, Jcr4S01717.10, Jcr4S01724.30, Jcr4S01731.20, Jcr4S01732.90, Jcr4S01746.50, Jcr4S01752.120, Jcr4S01752.90, Jcr4S01758.40, Jcr4S01764.50, Jcr4S01766.50, Jcr4S01769.10, Jcr4S01773.30, Jcr4S01774.60, Jcr4S01775.30, Jcr4S01777.50, Jcr4S01784.40, Jcr4S01786.50, Jcr4S01788.20,
Jcr4S01788.40, Jcr4S01794.20, Jcr4S01796.20, Jcr4S01796.50, Jcr4S01800.10, Jcr4S01810.30, Jcr4S01813.50, Jcr4S01818.10, Jcr4S01818.80, Jcr4S01823.30, Jcr4S01823.40, Jcr4S01833.30, Jcr4S01842.10, Jcr4S01850.20, Jcr4S01852.20, Jcr4S01853.40, Jcr4S01876.60, Jcr4S01880.30, Jcr4S01884.80, Jcr4S01887.20, Jcr4S01891.50, Jcr4S01901.30, Jcr4S01901.40, Jcr4S01918.20, Jcr4S01927.30,
Jcr4S01927.50, Jcr4S01932.20, Jcr4S01932.40, Jcr4S01941.40, Jcr4S01944.90, Jcr4S01955.50, Jcr4S01958.20, Jcr4S01964.20, Jcr4S01977.10, Jcr4S01987.10, Jcr4S01996.20, Jcr4S02002.10, Jcr4S02002.20, Jcr4S02003.10, Jcr4S02003.20, Jcr4S02024.50, Jcr4S02028.20, Jcr4S02031.70, Jcr4S02039.50, Jcr4S02041.30, Jcr4S02057.10, Jcr4S02069.20, Jcr4S02070.20, Jcr4S02081.40, Jcr4S02083.20,
Jcr4S02083.30, Jcr4S02084.60, Jcr4S02087.30, Jcr4S02089.30, Jcr4S02093.10, Jcr4S02094.30, Jcr4S02095.10, Jcr4S02098.10, Jcr4S02104.10, Jcr4S02106.40, Jcr4S02112.60, Jcr4S02113.30, Jcr4S02124.10, Jcr4S02129.30, Jcr4S02130.40, Jcr4S02137.40, Jcr4S02139.50, Jcr4S02140.30, Jcr4S02143.20, Jcr4S02145.30, Jcr4S02148.40, Jcr4S02166.10, Jcr4S02166.20, Jcr4S02166.30, Jcr4S02167.40,
Jcr4S02168.10, Jcr4S02168.20, Jcr4S02169.40, Jcr4S02178.10, Jcr4S02187.20, Jcr4S02190.70, Jcr4S02193.10, Jcr4S02206.50, Jcr4S02227.10, Jcr4S02227.30, Jcr4S02229.20, Jcr4S02229.40, Jcr4S02230.10, Jcr4S02230.40, Jcr4S02234.90, Jcr4S02243.10, Jcr4S02244.10, Jcr4S02245.70, Jcr4S02247.20, Jcr4S02253.50, Jcr4S02256.80, Jcr4S02264.30, Jcr4S02269.10, Jcr4S02270.10, Jcr4S02270.30,
Jcr4S02275.50, Jcr4S02279.10, Jcr4S02288.50, Jcr4S02291.30, Jcr4S02291.40, Jcr4S02291.60, Jcr4S02300.20, Jcr4S02300.50, Jcr4S02300.70, Jcr4S02310.40, Jcr4S02312.80, Jcr4S02313.30, Jcr4S02315.20, Jcr4S02315.30, Jcr4S02319.30, Jcr4S02320.60, Jcr4S02327.40, Jcr4S02329.50, Jcr4S02329.60, Jcr4S02337.10, Jcr4S02350.30, Jcr4S02351.40, Jcr4S02352.10, Jcr4S02354.40, Jcr4S02362.80,
Jcr4S02363.10, Jcr4S02369.40, Jcr4S02370.90, Jcr4S02371.40, Jcr4S02377.20, Jcr4S02377.40, Jcr4S02379.10, Jcr4S02384.70, Jcr4S02392.10, Jcr4S02397.10, Jcr4S02405.50, Jcr4S02411.20, Jcr4S02411.50, Jcr4S02433.50, Jcr4S02433.90, Jcr4S02437.10, Jcr4S02445.20, Jcr4S02445.40, Jcr4S02456.70, Jcr4S02464.60, Jcr4S02476.40, Jcr4S02480.20, Jcr4S02481.40, Jcr4S02483.10, Jcr4S02483.20,
Jcr4S02485.10, Jcr4S02494.10, Jcr4S02502.40, Jcr4S02506.10, Jcr4S02508.10, Jcr4S02510.20, Jcr4S02510.30, Jcr4S02532.30, Jcr4S02532.60, Jcr4S02539.80, Jcr4S02541.20, Jcr4S02541.50, Jcr4S02541.80, Jcr4S02542.10, Jcr4S02542.20, Jcr4S02542.60, Jcr4S02543.10, Jcr4S02543.20, Jcr4S02554.40, Jcr4S02558.40, Jcr4S02558.60, Jcr4S02558.70, Jcr4S02561.10, Jcr4S02561.20, Jcr4S02566.10,
Jcr4S02566.20, Jcr4S02566.30, Jcr4S02581.20, Jcr4S02589.60, Jcr4S02592.40, Jcr4S02592.50, Jcr4S02594.30, Jcr4S02595.10, Jcr4S02596.30, Jcr4S02597.40, Jcr4S02603.40, Jcr4S02604.50, Jcr4S02615.20, Jcr4S02617.10, Jcr4S02624.10, Jcr4S02637.10, Jcr4S02637.20, Jcr4S02641.10, Jcr4S02649.20, Jcr4S02650.30, Jcr4S02650.60, Jcr4S02652.70, Jcr4S02653.10, Jcr4S02654.10, Jcr4S02655.50,
Jcr4S02659.10, Jcr4S02665.10, Jcr4S02667.20, Jcr4S02673.10, Jcr4S02674.40, Jcr4S02674.60, Jcr4S02690.20, Jcr4S02691.20, Jcr4S02701.20, Jcr4S02703.20, Jcr4S02709.10, Jcr4S02719.30, Jcr4S02729.30, Jcr4S02729.40, Jcr4S02732.10, Jcr4S02734.70, Jcr4S02744.40, Jcr4S02744.70, Jcr4S02751.70, Jcr4S02752.20, Jcr4S02763.20, Jcr4S02769.50, Jcr4S02777.20, Jcr4S02780.20, Jcr4S02785.30,
Jcr4S02789.20, Jcr4S02794.30, Jcr4S02801.20, Jcr4S02802.30, Jcr4S02821.40, Jcr4S02822.20, Jcr4S02824.20, Jcr4S02827.10, Jcr4S02828.30, Jcr4S02829.10, Jcr4S02838.60, Jcr4S02840.40, Jcr4S02843.140, Jcr4S02843.60, Jcr4S02848.30, Jcr4S02848.40, Jcr4S02849.20, Jcr4S02858.10, Jcr4S02859.30, Jcr4S02861.20, Jcr4S02866.40, Jcr4S02867.50, Jcr4S02869.40, Jcr4S02869.50, Jcr4S02869.80,
Jcr4S02871.10, Jcr4S02872.10, Jcr4S02887.10, Jcr4S02898.60, Jcr4S02900.30, Jcr4S02913.10, Jcr4S02920.20, Jcr4S02921.20, Jcr4S02923.30, Jcr4S02924.50, Jcr4S02938.30, Jcr4S02940.20, Jcr4S02940.70, Jcr4S02947.10, Jcr4S02947.50, Jcr4S02954.10, Jcr4S02954.20, Jcr4S02954.40, Jcr4S02955.20, Jcr4S02971.30, Jcr4S02977.20, Jcr4S02983.10, Jcr4S02991.20, Jcr4S02992.40, Jcr4S03000.40,
Jcr4S03003.20, Jcr4S03006.10, Jcr4S03017.20, Jcr4S03019.30, Jcr4S03019.50, Jcr4S03021.30, Jcr4S03023.20, Jcr4S03025.20, Jcr4S03036.10, Jcr4S03039.30, Jcr4S03043.30, Jcr4S03043.40, Jcr4S03053.40, Jcr4S03063.20, Jcr4S03068.10, Jcr4S03069.30, Jcr4S03072.10, Jcr4S03093.20, Jcr4S03094.30, Jcr4S03094.40, Jcr4S03103.10, Jcr4S03105.10, Jcr4S03107.10, Jcr4S03114.10, Jcr4S03116.10,
Jcr4S03116.50, Jcr4S03126.10, Jcr4S03137.40, Jcr4S03140.50, Jcr4S03147.20, Jcr4S03152.20, Jcr4S03163.10, Jcr4S03166.20, Jcr4S03171.20, Jcr4S03180.10, Jcr4S03180.20, Jcr4S03182.20, Jcr4S03190.40, Jcr4S03193.40, Jcr4S03201.20, Jcr4S03214.20, Jcr4S03221.10, Jcr4S03224.50, Jcr4S03232.30, Jcr4S03233.40, Jcr4S03235.50, Jcr4S03236.40, Jcr4S03246.40, Jcr4S03252.10, Jcr4S03252.20,
Jcr4S03254.20, Jcr4S03255.20, Jcr4S03255.30, Jcr4S03262.20, Jcr4S03283.30, Jcr4S03284.30, Jcr4S03288.30, Jcr4S03289.60, Jcr4S03292.40, Jcr4S03295.10, Jcr4S03304.20, Jcr4S03308.20, Jcr4S03309.10, Jcr4S03310.10, Jcr4S03311.10, Jcr4S03319.20, Jcr4S03321.10, Jcr4S03332.20, Jcr4S03335.50, Jcr4S03337.10, Jcr4S03342.80, Jcr4S03350.20, Jcr4S03351.30, Jcr4S03363.50, Jcr4S03384.30,
Jcr4S03384.40, Jcr4S03384.60, Jcr4S03391.20, Jcr4S03391.70, Jcr4S03394.10, Jcr4S03396.20, Jcr4S03396.40, Jcr4S03403.40, Jcr4S03420.60, Jcr4S03432.20, Jcr4S03437.20, Jcr4S03442.20, Jcr4S03448.30, Jcr4S03453.30, Jcr4S03467.20, Jcr4S03468.70, Jcr4S03470.40, Jcr4S03475.10, Jcr4S03475.30, Jcr4S03478.50, Jcr4S03483.20, Jcr4S03484.10, Jcr4S03486.30, Jcr4S03491.20, Jcr4S03494.10,
Jcr4S03499.50, Jcr4S03514.30, Jcr4S03518.10, Jcr4S03520.30, Jcr4S03521.10, Jcr4S03522.10, Jcr4S03525.10, Jcr4S03530.30, Jcr4S03536.30, Jcr4S03547.20, Jcr4S03557.30, Jcr4S03562.10, Jcr4S03566.10, Jcr4S03575.10, Jcr4S03576.80, Jcr4S03592.10, Jcr4S03597.10, Jcr4S03599.20, Jcr4S03600.60, Jcr4S03613.20, Jcr4S03615.10, Jcr4S03629.40, Jcr4S03632.20, Jcr4S03634.30, Jcr4S03639.30,
Jcr4S03640.10, Jcr4S03646.30, Jcr4S03665.50, Jcr4S03670.30, Jcr4S03681.10, Jcr4S03684.40, Jcr4S03687.10, Jcr4S03689.10, Jcr4S03690.20, Jcr4S03701.20, Jcr4S03706.30, Jcr4S03729.30, Jcr4S03735.10, Jcr4S03737.20, Jcr4S03762.50, Jcr4S03762.60, Jcr4S03772.30, Jcr4S03772.40, Jcr4S03778.20, Jcr4S03782.20, Jcr4S03783.30, Jcr4S03806.10, Jcr4S03818.40, Jcr4S03823.50, Jcr4S03823.90,
Jcr4S03824.50, Jcr4S03841.20, Jcr4S03841.30, Jcr4S03845.70, Jcr4S03846.30, Jcr4S03847.10, Jcr4S03847.50, Jcr4S03847.60, Jcr4S03847.80, Jcr4S03851.40, Jcr4S03865.20, Jcr4S03869.20, Jcr4S03870.30, Jcr4S03870.50, Jcr4S03879.10, Jcr4S03882.20, Jcr4S03885.10, Jcr4S03890.30, Jcr4S03892.40, Jcr4S03892.50, Jcr4S03899.20, Jcr4S03900.30, Jcr4S03925.30, Jcr4S03944.20, Jcr4S03953.10,
Jcr4S03957.30, Jcr4S03957.40, Jcr4S03959.50, Jcr4S03960.40, Jcr4S03971.40, Jcr4S03980.10, Jcr4S03981.30, Jcr4S03985.10, Jcr4S03989.30, Jcr4S03995.30, Jcr4S04006.20, Jcr4S04030.20, Jcr4S04031.20, Jcr4S04052.10, Jcr4S04057.20, Jcr4S04064.20, Jcr4S04079.50, Jcr4S04081.30, Jcr4S04088.20, Jcr4S04091.30, Jcr4S04095.20, Jcr4S04099.20, Jcr4S04100.20, Jcr4S04101.20, Jcr4S04106.10,
Jcr4S04117.10, Jcr4S04127.10, Jcr4S04128.10, Jcr4S04128.20, Jcr4S04135.40, Jcr4S04139.100, Jcr4S04160.10, Jcr4S04163.20, Jcr4S04166.30, Jcr4S04178.30, Jcr4S04186.50, Jcr4S04187.30, Jcr4S04191.10, Jcr4S04197.10, Jcr4S04209.10, Jcr4S04209.20, Jcr4S04213.20, Jcr4S04230.40, Jcr4S04240.30, Jcr4S04243.40, Jcr4S04248.60, Jcr4S04255.50, Jcr4S04257.30, Jcr4S04259.10, Jcr4S04259.20,
Jcr4S04262.50, Jcr4S04263.30, Jcr4S04273.20, Jcr4S04274.40, Jcr4S04296.30, Jcr4S04309.30, Jcr4S04312.10, Jcr4S04312.20, Jcr4S04316.10, Jcr4S04316.70, Jcr4S04323.10, Jcr4S04323.20, Jcr4S04344.60, Jcr4S04353.20, Jcr4S04358.10, Jcr4S04362.40, Jcr4S04379.10, Jcr4S04380.50, Jcr4S04389.60, Jcr4S04391.10, Jcr4S04397.10, Jcr4S04398.50, Jcr4S04410.10, Jcr4S04415.30, Jcr4S04419.20,
Jcr4S04429.10, Jcr4S04433.10, Jcr4S04434.20, Jcr4S04435.40, Jcr4S04437.20, Jcr4S04437.30, Jcr4S04447.30, Jcr4S04448.10, Jcr4S04458.20, Jcr4S04462.10, Jcr4S04462.60, Jcr4S04462.70, Jcr4S04479.20, Jcr4S04496.10, Jcr4S04497.40, Jcr4S04511.20, Jcr4S04530.10, Jcr4S04533.20, Jcr4S04537.10, Jcr4S04538.50, Jcr4S04557.20, Jcr4S04563.20, Jcr4S04617.30, Jcr4S04643.20, Jcr4S04644.20,
Jcr4S04647.30, Jcr4S04651.10, Jcr4S04651.20, Jcr4S04660.10, Jcr4S04674.40, Jcr4S04676.20, Jcr4S04707.20, Jcr4S04709.20, Jcr4S04719.10, Jcr4S04722.30, Jcr4S04732.50, Jcr4S04733.30, Jcr4S04734.50, Jcr4S04737.10, Jcr4S04739.30, Jcr4S04739.40, Jcr4S04741.30, Jcr4S04749.20, Jcr4S04750.50, Jcr4S04752.20, Jcr4S04755.10, Jcr4S04757.10, Jcr4S04757.20, Jcr4S04770.20, Jcr4S04776.10,
Jcr4S04779.20, Jcr4S04781.10, Jcr4S04785.20, Jcr4S04787.10, Jcr4S04792.20, Jcr4S04797.10, Jcr4S04804.50, Jcr4S04819.10, Jcr4S04827.20, Jcr4S04834.10, Jcr4S04839.10, Jcr4S04848.30, Jcr4S04854.20, Jcr4S04864.10, Jcr4S04864.40, Jcr4S04872.30, Jcr4S04878.50, Jcr4S04879.10, Jcr4S04879.30, Jcr4S04880.10, Jcr4S04913.40, Jcr4S04918.10, Jcr4S04925.40, Jcr4S04933.30, Jcr4S04941.30,
Jcr4S04942.10, Jcr4S04942.20, Jcr4S04945.20, Jcr4S04946.20, Jcr4S04971.20, Jcr4S04973.20, Jcr4S04993.40, Jcr4S05009.10, Jcr4S05032.10, Jcr4S05035.20, Jcr4S05036.40, Jcr4S05047.30, Jcr4S05071.10, Jcr4S05082.10, Jcr4S05094.20, Jcr4S05097.20, Jcr4S05102.30, Jcr4S05104.10, Jcr4S05105.10, Jcr4S05106.30, Jcr4S05114.30, Jcr4S05122.10, Jcr4S05123.20, Jcr4S05128.10, Jcr4S05130.40,
Jcr4S05147.20, Jcr4S05150.10, Jcr4S05156.10, Jcr4S05166.20, Jcr4S05166.30, Jcr4S05186.10, Jcr4S05205.10, Jcr4S05206.20, Jcr4S05250.20, Jcr4S05278.20, Jcr4S05298.10, Jcr4S05309.10, Jcr4S05316.30, Jcr4S05331.10, Jcr4S05343.10, Jcr4S05351.70, Jcr4S05372.20, Jcr4S05376.30, Jcr4S05378.10, Jcr4S05379.30, Jcr4S05413.10, Jcr4S05415.10, Jcr4S05415.20, Jcr4S05416.20, Jcr4S05417.30,
Jcr4S05420.10, Jcr4S05422.30, Jcr4S05431.10, Jcr4S05439.20, Jcr4S05442.40, Jcr4S05451.10, Jcr4S05451.40, Jcr4S05466.10, Jcr4S05466.40, Jcr4S05477.10, Jcr4S05481.40, Jcr4S05485.10, Jcr4S05493.30, Jcr4S05501.20, Jcr4S05502.10, Jcr4S05508.10, Jcr4S05517.30, Jcr4S05522.20, Jcr4S05522.30, Jcr4S05522.50, Jcr4S05523.30, Jcr4S05524.10, Jcr4S05552.20, Jcr4S05567.10, Jcr4S05567.40,
Jcr4S05579.30, Jcr4S05579.40, Jcr4S05583.10, Jcr4S05583.30, Jcr4S05602.20, Jcr4S05605.20, Jcr4S05612.30, Jcr4S05622.30, Jcr4S05633.10, Jcr4S05643.30, Jcr4S05662.40, Jcr4S05669.10, Jcr4S05676.10, Jcr4S05680.20, Jcr4S05688.40, Jcr4S05689.10, Jcr4S05714.10, Jcr4S05714.20, Jcr4S05715.20, Jcr4S05721.10, Jcr4S05725.20, Jcr4S05727.40, Jcr4S05739.40, Jcr4S05762.30, Jcr4S05769.10,
Jcr4S05779.10, Jcr4S05779.30, Jcr4S05784.30, Jcr4S05789.30, Jcr4S05799.20, Jcr4S05805.20, Jcr4S05811.70, Jcr4S05822.20, Jcr4S05826.10, Jcr4S05837.30, Jcr4S05852.10, Jcr4S05866.20, Jcr4S05906.20, Jcr4S05922.20, Jcr4S05926.20, Jcr4S05932.30, Jcr4S05937.10, Jcr4S05937.20, Jcr4S05937.50, Jcr4S05943.60, Jcr4S05943.70, Jcr4S05948.10, Jcr4S05952.10, Jcr4S05961.30, Jcr4S05969.20,
Jcr4S05989.50, Jcr4S06019.10, Jcr4S06023.10, Jcr4S06025.30, Jcr4S06041.10, Jcr4S06044.30, Jcr4S06049.20, Jcr4S06073.30, Jcr4S06076.30, Jcr4S06081.40, Jcr4S06088.20, Jcr4S06094.20, Jcr4S06130.20, Jcr4S06146.50, Jcr4S06147.10, Jcr4S06153.10, Jcr4S06157.40, Jcr4S06161.20, Jcr4S06161.30, Jcr4S06164.20, Jcr4S06165.20, Jcr4S06181.20, Jcr4S06194.10, Jcr4S06205.10, Jcr4S06209.10,
Jcr4S06221.20, Jcr4S06238.30, Jcr4S06242.10, Jcr4S06251.10, Jcr4S06254.20, Jcr4S06256.40, Jcr4S06264.40, Jcr4S06273.30, Jcr4S06291.20, Jcr4S06298.10, Jcr4S06303.20, Jcr4S06304.40, Jcr4S06308.60, Jcr4S06310.10, Jcr4S06315.20, Jcr4S06321.30, Jcr4S06321.40, Jcr4S06329.10, Jcr4S06348.10, Jcr4S06348.50, Jcr4S06351.40, Jcr4S06356.10, Jcr4S06366.30, Jcr4S06379.20, Jcr4S06403.10,
Jcr4S06404.10, Jcr4S06413.10, Jcr4S06432.10, Jcr4S06434.20, Jcr4S06447.10, Jcr4S06452.60, Jcr4S06457.30, Jcr4S06475.20, Jcr4S06491.20, Jcr4S06491.40, Jcr4S06524.20, Jcr4S06526.30, Jcr4S06534.10, Jcr4S06554.20, Jcr4S06572.10, Jcr4S06574.10, Jcr4S06589.10, Jcr4S06591.10, Jcr4S06595.20, Jcr4S06612.20, Jcr4S06616.20, Jcr4S06628.30, Jcr4S06631.10, Jcr4S06632.40, Jcr4S06639.20,
Jcr4S06639.30, Jcr4S06653.20, Jcr4S06663.10, Jcr4S06674.10, Jcr4S06692.30, Jcr4S06703.50, Jcr4S06706.30, Jcr4S06721.10, Jcr4S06751.30, Jcr4S06774.10, Jcr4S06775.40, Jcr4S06788.40, Jcr4S06797.10, Jcr4S06804.10, Jcr4S06819.30, Jcr4S06822.10, Jcr4S06860.20, Jcr4S06868.30, Jcr4S06869.30, Jcr4S06872.10, Jcr4S06898.60, Jcr4S06898.80, Jcr4S06900.10, Jcr4S06926.10, Jcr4S06965.10
